Pathway: Proteasome - Nocardia wallacei
KEGG pathway nwl03050
Organism: Nocardia wallacei (Prokaryotes > Bacteria > Actinomycetota > Nocardia)
Projected from a reference pathway through KEGG orthologs, so not all of it need apply to this organism.
Class: Genetic Information Processing > Folding, sorting and degradation

[Genes]
* mpa (NWFMUON74_31800): proteasome-associated ATPase [K13527]
* prcA (NWFMUON74_32190): proteasome subunit alpha [K03432; EC 3.4.25.1]
* prcB (NWFMUON74_32180): proteasome subunit beta [K03433; EC 3.4.25.1]
